Organism: Elaeis guineensis
Source: MapMan bin assignment (PLAZA 5.0)

Genes assigned to this bin (6):
p5.00_sc00053_p0043 p5.00_sc00257_p0016 p5.00_sc00095_p0015 p5.00_sc00011_p0039 p5.00_sc00002_p0297 p5.00_sc00113_p0045

MapMan bin: Carbohydrate metabolism > oxidative pentose phosphate pathway > oxidative phase > 6-phosphogluconolactonase
Identifier: 3.9.1.2
Parent bin: Carbohydrate metabolism > oxidative pentose phosphate pathway > oxidative phase
